Organism: Ornithinimicrobium humiphilum. Proteins placed by automatic annotation (unreviewed entries).

Sub-pathway: ppGpp from GTP
Step 1 of 2: GTP diphosphokinase (EC 2.7.6.5). Genes: FB476_1625 (A0A543KNU0)
  GTP + ATP = guanosine 3'-diphosphate 5'-triphosphate + AMP [RHEA:22088]

Pathway: ppGpp biosynthesis (purine metabolism) in Ornithinimicrobium humiphilum.
